IMP biosynthesis via salvage pathway in Arcticibacter pallidicorallinus

Class: Purine metabolism. Proteins placed by automatic annotation (unreviewed entries).

Sub-pathway: IMP from hypoxanthine
Step 1 of 1: hypoxanthine phosphoribosyltransferase (EC 2.4.2.8). Genes: B0I27_103187 (A0A2T0U732)
  GMP + diphosphate = guanine + 5-phospho-alpha-D-ribose 1-diphosphate [RHEA:25424]
  IMP + diphosphate = hypoxanthine + 5-phospho-alpha-D-ribose 1-diphosphate [RHEA:17973]
